A KEGG organism pathway
Organism: Enterococcus avium (Prokaryotes > Bacteria > Bacilli > Enterococcus)
Genes are placed on KEGG's reference pathway by orthology. The organism may not use every step.

Reaction sequence 1:
(1) D-Fructose 6-phosphate => D-Glucosamine 6-phosphate. L-Glutamine + D-Fructose 6-phosphate <=> L-Glutamate + D-Glucosamine 6-phosphate (R00768, EC 2.6.1.16). Catalysed by glutamine---fructose-6-phosphate transaminase (isomerizing): glmS (EH197_16240).
(2) D-Glucosamine 6-phosphate <=> alpha-D-Glucosamine 1-phosphate. alpha-D-Glucosamine 1-phosphate <=> D-Glucosamine 6-phosphate (R02060, EC 5.4.2.10). Catalysed by phosphoglucosamine mutase: EH197_16245.
(3) alpha-D-Glucosamine 1-phosphate => N-Acetyl-alpha-D-glucosamine 1-phosphate. Acetyl-CoA + alpha-D-Glucosamine 1-phosphate <=> CoA + N-Acetyl-alpha-D-glucosamine 1-phosphate (R05332, EC 2.3.1.157). Catalysed by bifunctional UDP-N-acetylglucosamine pyrophosphorylase / glucosamine-1-phosphate N-acetyltransferase: glmU (EH197_07660).
(4) N-Acetyl-alpha-D-glucosamine 1-phosphate => UDP-N-acetyl-alpha-D-glucosamine. UTP + N-Acetyl-alpha-D-glucosamine 1-phosphate <=> Diphosphate + UDP-N-acetyl-alpha-D-glucosamine (R00416, EC 2.7.7.23). Catalysed by bifunctional UDP-N-acetylglucosamine pyrophosphorylase / glucosamine-1-phosphate N-acetyltransferase: glmU.
(5) UDP-N-acetyl-alpha-D-glucosamine => UDP-N-acetyl-3-(1-carboxyvinyl)-D-glucosamine. Phosphoenolpyruvate + UDP-N-acetyl-alpha-D-glucosamine <=> UDP-N-acetyl-3-(1-carboxyvinyl)-D-glucosamine + Orthophosphate (R00660, EC 2.5.1.7). Catalysed by UDP-N-acetylglucosamine 1-carboxyvinyltransferase: murA (EH197_10515), EH197_13735.
(6) UDP-N-acetyl-3-(1-carboxyvinyl)-D-glucosamine => UDP-N-acetylmuramate. UDP-N-acetylmuramate + NAD+ <=> UDP-N-acetyl-3-(1-carboxyvinyl)-D-glucosamine + NADH + H+ (R03191, EC 1.3.1.98). Catalysed by UDP-N-acetylmuramate dehydrogenase: murB (EH197_12280). Alternatively: UDP-N-acetylmuramate + NADP+ <=> UDP-N-acetyl-3-(1-carboxyvinyl)-D-glucosamine + NADPH + H+ (R03192, EC 1.3.1.98). Catalysed by UDP-N-acetylmuramate dehydrogenase: murB.

Reaction sequence 2:
(1) alpha-D-Glucose => alpha-D-Glucose 6-phosphate. ATP + alpha-D-Glucose <=> ADP + alpha-D-Glucose 6-phosphate (R01786, EC 2.7.1.2). Catalysed by glucokinase: EH197_02920, EH197_06550, EH197_18420, EH197_20090.
(2) alpha-D-Glucose 6-phosphate <=> D-Glucose 1-phosphate. D-Glucose 1-phosphate <=> alpha-D-Glucose 6-phosphate (R00959, EC 5.4.2.2). Catalysed by phosphoglucomutase: EH197_10840.
(3) D-Glucose 1-phosphate <=> UDP-glucose. UTP + D-Glucose 1-phosphate <=> Diphosphate + UDP-glucose (R00289, EC 2.7.7.9). Catalysed by UTP--glucose-1-phosphate uridylyltransferase: galU (EH197_10730).

Reaction sequence 3:
(1) alpha-D-Galactose => alpha-D-Galactose 1-phosphate. ATP + alpha-D-Galactose <=> ADP + alpha-D-Galactose 1-phosphate (R01092, EC 2.7.1.6). Catalysed by galactokinase: EH197_06985.
(2) alpha-D-Galactose 1-phosphate <=> UDP-alpha-D-galactose. UDP-glucose + alpha-D-Galactose 1-phosphate <=> D-Glucose 1-phosphate + UDP-alpha-D-galactose (R00955, EC 2.7.7.12). Catalysed by UDPglucose--hexose-1-phosphate uridylyltransferase: galT (EH197_18390).

Further reactions:
  D-Fructose 6-phosphate <=> D-Mannose 6-phosphate. D-Mannose 6-phosphate <=> D-Fructose 6-phosphate (R00772, EC 5.3.1.8). Catalysed by mannose-6-phosphate isomerase: EH197_00340, EH197_02545, EH197_09430, manA (EH197_19545).
  UDP-glucose <=> UDP-alpha-D-galactose (R00291, EC 5.1.3.2). Catalysed by UDP-glucose 4-epimerase: galE (EH197_18395), EH197_18825.
  D-Glucosamine 6-phosphate => D-Fructose 6-phosphate. D-Glucosamine 6-phosphate + H2O <=> D-Fructose 6-phosphate + Ammonia (R00765, EC 3.5.99.6). Catalysed by glucosamine-6-phosphate deaminase: nagB (EH197_19820).
  UDP-N-acetyl-alpha-D-glucosamine <=> UDP-N-acetyl-D-mannosamine (R00420, EC 5.1.3.14). Catalysed by UDP-N-acetylglucosamine 2-epimerase (non-hydrolysing): EH197_03520, EH197_12465, EH197_23180.
  N-Acetyl-D-mannosamine 6-phosphate <=> N-Acetyl-D-glucosamine 6-phosphate. N-Acetyl-D-glucosamine 6-phosphate <=> N-Acetyl-D-mannosamine 6-phosphate (R02087, EC 5.1.3.9). Catalysed by N-acylglucosamine-6-phosphate 2-epimerase: EH197_20870, EH197_20975, EH197_21405.
  N-Acetyl-D-glucosamine 6-phosphate => D-Glucosamine 6-phosphate. N-Acetyl-D-glucosamine 6-phosphate + H2O <=> D-Glucosamine 6-phosphate + Acetate (R02059, EC 3.5.1.25). Catalysed by N-acetylglucosamine-6-phosphate deacetylase: nagA (EH197_14470).
  N-Acetyl-D-glucosamine => N-Acetyl-D-glucosamine 6-phosphate. Protein N(pi)-phospho-L-histidine + N-Acetyl-D-glucosamine <=> Protein histidine + N-Acetyl-D-glucosamine 6-phosphate (R05199, EC 2.7.1.193). Catalysed by sugar PTS system EIIA component: EH197_04860, EH197_05860, EH197_13605, EH197_13785, EH197_21395, EH197_23100; N-acetylglucosamine PTS system EIICBA or EIICB component: EH197_21460.
  Chitobiose => N-Acetyl-D-glucosamine. Chitobiose + H2O <=> 2 N-Acetyl-D-glucosamine (R00022, EC 3.2.1.52). Catalysed by beta-N-acetylhexosaminidase: EH197_06460, EH197_21280.
  N-Acetylmuramic acid 6-phosphate <=> N-Acetyl-D-glucosamine 6-phosphate. (R)-Lactate + N-Acetyl-D-glucosamine 6-phosphate <=> N-Acetylmuramic acid 6-phosphate + H2O (R08555, EC 4.2.1.126). Catalysed by N-acetylmuramic acid 6-phosphate etherase: murQ (EH197_12105).
  N-Acetylmuramate => N-Acetylmuramic acid 6-phosphate. N-Acetylmuramate + Protein N(pi)-phospho-L-histidine <=> N-Acetylmuramic acid 6-phosphate + Protein histidine (R08559, EC 2.7.1.192). Catalysed by sugar PTS system EIIA component: EH197_04860, EH197_05860, EH197_13605, EH197_13785, EH197_21395, EH197_23100.
  alpha-D-Glucose 6-phosphate <=> beta-D-Fructose 6-phosphate (R02740, EC 5.3.1.9). Catalysed by glucose-6-phosphate isomerase: EH197_17015; glucose-6-phosphate isomerase, archaeal: EH197_20755, EH197_20760.
  alpha-D-Glucose 6-phosphate <=> D-Fructose 6-phosphate (R13199, EC 5.3.1.9). Catalysed by glucose-6-phosphate isomerase: EH197_17015; glucose-6-phosphate isomerase, archaeal: EH197_20755, EH197_20760.
  D-Glucose 1-phosphate <=> ADP-glucose. ATP + D-Glucose 1-phosphate <=> Diphosphate + ADP-glucose (R00948, EC 2.7.7.27). Catalysed by glucose-1-phosphate adenylyltransferase: EH197_14425, glgD (EH197_14430).
  D-Glucose 1-phosphate => dTDP-glucose. dTTP + D-Glucose 1-phosphate <=> Diphosphate + dTDP-glucose (R02328, EC 2.7.7.24). Catalysed by glucose-1-phosphate thymidylyltransferase: rfbA (EH197_18955).
  1,4-beta-D-Xylan => D-Xylose. D-Xylose + 1,4-beta-D-Xylan <=> 1,4-beta-D-Xylan + H2O (R01433, EC 3.2.1.37). Catalysed by xylan 1,4-beta-xylosidase: EH197_02955, EH197_06445.
  D-Mannose => D-Mannose 6-phosphate. Protein N(pi)-phospho-L-histidine + D-Mannose <=> Protein histidine + D-Mannose 6-phosphate (R02630, EC 2.7.1.191). Catalysed by mannose PTS system EIIA component: EH197_00575, EH197_02565, EH197_03165, EH197_04890, EH197_09220, EH197_10260, EH197_12645, EH197_12810, EH197_13450, EH197_13635, EH197_20175, EH197_20910, EH197_23475; mannose PTS system EIIAB component: EH197_05950, EH197_13630, EH197_19875, EH197_19880, EH197_23470; mannose PTS system EIIC component: EH197_00330, EH197_05955, EH197_08850, EH197_09230, EH197_10250, EH197_12655, EH197_13620, EH197_19870, EH197_20780, EH197_20900, EH197_23465; mannose PTS system EIID component: EH197_08855, EH197_09235, EH197_10255, EH197_12660, EH197_13625, EH197_19865, EH197_20180, EH197_20895, EH197_23460.
  D-Fructose => D-Fructose 6-phosphate. ATP + D-Fructose <=> ADP + D-Fructose 6-phosphate (R00760, EC 2.7.1.4). Catalysed by fructokinase: EH197_03135, EH197_08870, EH197_09445, EH197_13610, EH197_19955, EH197_20040.
  D-Glucose => alpha-D-Glucose 6-phosphate. Protein N(pi)-phospho-L-histidine + D-Glucose <=> Protein histidine + alpha-D-Glucose 6-phosphate (R02738, EC 2.7.1.199). Catalysed by sugar PTS system EIIA component: EH197_04860, EH197_05860, EH197_13605, EH197_13785, EH197_21395, EH197_23100; glucose PTS system EIICB or EIICBA component: EH197_21400; maltose/glucose PTS system EIICB component: EH197_13760; glucose PTS system EIICBA or EIICB component: EH197_04775.
  N-Acetyl-D-galactosamine => N-Acetyl-D-galactosamine 6-phosphate. N-Acetyl-D-galactosamine + Protein N(pi)-phospho-L-histidine <=> N-Acetyl-D-galactosamine 6-phosphate + Protein histidine (R08366, EC 2.7.1.-). Catalysed by N-acetylgalactosamine PTS system EIIA component: EH197_00350, EH197_20770.
  D-Galactosamine => D-Galactosamine 6-phosphate. D-Galactosamine + Protein N(pi)-phospho-L-histidine <=> D-Galactosamine 6-phosphate + Protein histidine (R08367, EC 2.7.1.-). Catalysed by N-acetylgalactosamine PTS system EIIA component: EH197_00350, EH197_20770; galactosamine PTS system EIIB component: EH197_12650.

The pathway described above: Amino sugar and nucleotide sugar metabolism - Enterococcus avium
KEGG pathway eav00520
Class: Metabolism > Glycan biosynthesis and metabolism

Modules complete in this genome:
  UDP-Glc biosynthesis, Glc => UDP-Glc (M00549)
  UDP-Gal biosynthesis, Gal => UDP-Gal (M00554)
  UDP-GlcNAc biosynthesis, prokaryotes, Fru-6P => UDP-GlcNAc (M00909)
  UDP-MurNAc biosynthesis, Fru-6P => UDP-MurNAc (M00995)
